MapMan bin: Cell wall organisation > lignin > monolignol conjugation and polymerization
Species: Daucus carota
Database: MapMan bin assignment (PLAZA 5.0)
Identifier: 21.6.2
Parent bin: Cell wall organisation > lignin
Child terms with annotated genes: Cell wall organisation > lignin > monolignol conjugation and polymerization > p-coumaroyl-CoA:monolignol transferase (PMT) (1); Cell wall organisation > lignin > monolignol conjugation and polymerization > lignin laccase (9); Cell wall organisation > lignin > monolignol conjugation and polymerization > lignin peroxidase (3)

Cell wall organisation > lignin > monolignol conjugation and polymerization > p-coumaroyl-CoA:monolignol transferase (PMT) (1):
- DCAR_005720

Cell wall organisation > lignin > monolignol conjugation and polymerization > lignin laccase (9):
DCAR_015652, DCAR_015451, DCAR_011786, DCAR_015633, DCAR_019324, DCAR_028825, DCAR_028756, DCAR_005898, DCAR_018725

Cell wall organisation > lignin > monolignol conjugation and polymerization > lignin peroxidase (3):
DCAR_015100, DCAR_025974, DCAR_017316
